Phytohormone action > brassinosteroid > biosynthesis > steroid 3-dehydrogenase (CPD)
Arabidopsis thaliana, MapMan bin assignment (MapMan store resource 532)

Identifier: 11.3.1.2
Parent bin: Phytohormone action > brassinosteroid > biosynthesis

Genes assigned to this bin (1):
- CPD (Cytochrome P450 superfamily protein)
